Pathway: Bile secretion - Panthera pardus (leopard)
KEGG pathway ppad04976
Organism: Panthera pardus (leopard) (Eukaryotes > Animals > Mammals > Carnivora)
Projected from a reference pathway through KEGG orthologs, so not all of it need apply to this organism.
Class: Organismal Systems > Digestive system

Bile is a vital secretion, essential for digestion and absorption of fats and fat-soluble vitamins in the small intestine. Moreover, bile is an important route of elimination for excess cholesterol and many waste product, bilirubin, drugs and toxic compounds. Bile secretion depends on the function of membrane transport systems in hepatocytes and cholangiocytes and on the structural and functional integrity of the biliary tree. The hepatocytes generate the so-called primary bile in their canaliculi. Cholangiocytes modify the canalicular bile by secretory and reabsorptive processes as bile passes through the bile ducts. The main solutes in bile are bile acids, which stimulate bile secretion osmotically, as well as facilitate the intestinal absorption of dietary lipids by their detergent properties. Bile acids are also important signalling molecules. Through the activation of nuclear receptors, they regulate their own synthesis and transport rates.

Interactions and regulation (reference wiring, genes placed by orthology):
- Cholic acid/Chenodeoxycholate/Taurocholate binds NR1H4.
- NR1H4 binds RXRA.
- NR1H4 induces expression of NR0B2, ABCB11 and ABCC2.
- NR0B2 represses expression of CYP7A1, SLCO1A2/SLCO1B3 and SLC10A1.
- NR1H4 induces expression of ABCB4 and the complex of SLC51A + SLC51B.
- SCTR activates 109253465 [GNAS]/109253466 [GNAS].
- 109253465 [GNAS]/109253466 [GNAS] activates ADCY1 group (ADCY1, ADCY2, ADCY3, ADCY4, ADCY5, ADCY6, ADCY7, ADCY8, ADCY9).
- ADCY1 group activates 3',5'-Cyclic AMP.
- 3',5'-Cyclic AMP activates PRKACB/PRKACA.
- PRKACB/PRKACA activates CFTR.

Genes:
- HMGCR (109274990): hydroxymethylglutaryl-CoA reductase (NADPH) [K00021; EC 1.1.1.34]
- CYP7A1 (109250285): cholesterol 7alpha-monooxygenase [K00489; EC 1.14.14.23]
- 109270057: bile acid-CoA:amino acid N-acyltransferase [K00659; EC 2.3.1.65, 3.1.2.27, 3.1.2.2]
- 109270058: bile acid-CoA:amino acid N-acyltransferase [K00659; EC 2.3.1.65, 3.1.2.27, 3.1.2.2]
- 109264873: UDP-glucuronosyltransferase 1-3-like isoform X1 [K00699; EC 2.4.1.17]
- 109278177: UDP-glucuronosyltransferase 2A2 isoform X1 [K00699; EC 2.4.1.17]
- 109278196: UDP-glucuronosyltransferase 2C1-like isoform X1 [K00699; EC 2.4.1.17]
- EPHX1 (109250808): microsomal epoxide hydrolase [K01253; EC 3.3.2.9]
- FXYD2 (109278582): sodium/potassium-transporting ATPase subunit gamma isoform X1 [K01538]
- 109257219: sodium/potassium-transporting ATPase subunit alpha-4 isoform X1 [K01539; EC 7.2.2.13]
- ATP1A2 (109257221): sodium/potassium-transporting ATPase subunit alpha-2 [K01539; EC 7.2.2.13]
- ATP1A3 (109257944): sodium/potassium-transporting ATPase subunit alpha-3 isoform X1 [K01539; EC 7.2.2.13]
- ATP1A1 (109272127): sodium/potassium-transporting ATPase subunit alpha-1 isoform X1 [K01539; EC 7.2.2.13]
- ATP1B2 (109245933): sodium/potassium-transporting ATPase subunit beta-2 isoform X1 [K01540]
- ATP1B4 (109250740): protein ATP1B4 isoform X1 [K01540]
- ATP1B1 (109251996): sodium/potassium-transporting ATPase subunit beta-1 [K01540]
- ATP1B3 (109260258): sodium/potassium-transporting ATPase subunit beta-3 [K01540]
- SLCO1A2 (109268691): solute carrier organic anion transporter family, member 1A [K03460]
- PRKACB (109246175): cAMP-dependent protein kinase catalytic subunit beta isoform X1 [K04345; EC 2.7.11.11]
- PRKACA (109253991): cAMP-dependent protein kinase catalytic subunit alpha isoform X1 [K04345; EC 2.7.11.11]
- SCTR (109278762): secretin receptor [K04588]
- 109253465: guanine nucleotide-binding protein G(s) subunit alpha [K04632]
- 109253466: guanine nucleotide-binding protein G(s) subunit alpha [K04632]
- KCNN2 (109278931): potassium intermediate/small conductance calcium-activated channel subfamily N member 2 [K04943]
- CFTR (109248378): cystic fibrosis transmembrane conductance regulator isoform X1 [K05031; EC 5.6.1.6]
- SLCO1B3 (109268690): solute carrier organic anion transporter family, member 1B [K05043]
- ABCB1 (109263641): ATP-binding cassette, subfamily B (MDR/TAP), member 1 [K05658; EC 7.6.2.2]
- ABCB4 (109263643): ATP-binding cassette, subfamily B (MDR/TAP), member 4 [K05659; EC 7.6.2.2]
- ABCB11 (109272506): ATP-binding cassette, subfamily B (MDR/TAP), member 11 [K05664]
- ABCC2 (109272756): ATP-binding cassette, subfamily C (CFTR/MRP), member 2 [K05666]
- ABCC3 (109247468): ATP-binding cassette, subfamily C (CFTR/MRP), member 3 [K05667]
- ABCC4 (109264157): multidrug resistance-associated protein 4 isoform X1 [K05673]
- ABCG2 (109276122): ATP-binding cassette, subfamily G (WHITE), member 2 [K05681]
- ABCG5 (109276604): ATP-binding cassette, subfamily G (WHITE), member 5 (sterolin 1) [K05683]
- ABCG8 (109276477): ATP-binding cassette, subfamily G (WHITE), member 8 (sterolin 2) [K05684]
- SLC9A1 (109256776): sodium/hydrogen exchanger 1 [K05742]
- SLC2A1 (109254908): solute carrier family 2, facilitated glucose transporter member 1 [K07299]
- ADCY1 (109267948): adenylate cyclase type 1 [K08041; EC 4.6.1.1]
- ADCY2 (109267830): adenylate cyclase type 2 isoform X1 [K08042; EC 4.6.1.1]
- ADCY3 (109267527): adenylate cyclase type 3 isoform X1 [K08043; EC 4.6.1.1]
- ADCY4 (109254969): adenylate cyclase type 4 isoform X1 [K08044; EC 4.6.1.1]
- ADCY5 (109266493): adenylate cyclase type 5 isoform X1 [K08045; EC 4.6.1.1]
- ADCY6 (109249043): adenylate cyclase type 6 [K08046; EC 4.6.1.1]
- ADCY7 (109270953): adenylate cyclase type 7 isoform X1 [K08047; EC 4.6.1.1]
- ADCY8 (109273118): adenylate cyclase type 8 isoform X1 [K08048; EC 4.6.1.1]
- ADCY9 (109278247): adenylate cyclase type 9 [K08049; EC 4.6.1.1]
- SLC22A1 (109245396): solute carrier family 22 member 1 isoform X1 [K08198]
- SLC22A7 (109271654): MFS transporter, OCT family, solute carrier family 22 (organic anion transporter), member 7 [K08204]
- SLC22A8 (109246979): MFS transporter, OCT family, solute carrier family 22 (organic anion transporter), member 8 [K08205]
- RXRA (109258269): retinoic acid receptor RXR-alpha isoform X1 [K08524]
- NR1H4 (109265396): farnesoid X receptor [K08537]
- NR0B2 (109256839): nuclear receptor subfamily 0 group B member 2 [K08563]
- SLC27A5 (109260425): solute carrier family 27 (fatty acid transporter), member 5 [K08748; EC 6.2.1.7]
- AQP1 (109263928): aquaporin-1 [K09864]
- AQP4 (109276462): aquaporin-4 [K09866]
- AQP8 (109256511): aquaporin-8 [K09869]
- AQP9 (109262921): aquaporin-9 [K09877]
- SLC9A3 (109260200): sodium/hydrogen exchanger 3 [K12040]
- LDLR (109254084): low-density lipoprotein receptor [K12473]
- SLC4A4 (109277963): electrogenic sodium bicarbonate cotransporter 1 isoform X1 [K13575]
- SLC4A2 (109252375): solute carrier family 4 (anion exchanger), member 2 [K13855]
- SLC4A5 (109263054): solute carrier family 4 (sodium bicarbonate cotransporter), member 5 [K13857]
- SCARB1 (109277768): scavenger receptor class B member 1 isoform X1 [K13885]
- SLC5A1 (109253632): solute carrier family 5 (sodium/glucose cotransporter), member 1 [K14158]
- 109277431: solute carrier family 5 (sodium/glucose cotransporter), member 1 [K14158]
- SLC10A1 (109268245): solute carrier family 10 (sodium/bile acid cotransporter), member 1 [K14341]
- SLC10A2 (109264089): solute carrier family 10 (sodium/bile acid cotransporter), member 2 [K14342]
- NCEH1 (109275140): neutral cholesterol ester hydrolase 1 [K14349; EC 3.1.1.-]
- SLC51A (109266537): organic solute transporter subunit alpha [K14360]
- SLC51B (109262845): organic solute transporter subunit beta [K14361]
- CA2 (109269438): carbonic anhydrase 2 [K18245; EC 4.2.1.1]
